2817476.3 (emmamglass/ProbioticsAndWomensHealth): Glycolysis / Gluconeogenesis
Organism: Bacillus sanguinis
32 reactions and 81 genes.
The model file names no subsystems; reactions are grouped by the subsystem or pathway that their identifiers have in BiGG, VMH, KEGG or MetaCyc, so a group may be only a fragment of its pathway.
Identifiers like salx:SALLE_v1c03860 are KEGG genes, often of other species, which seem to stand in for this genome's matching genes.

- Glucose-1-phosphate ⇌ D-glucose-6-phosphate in the cytosol. Phosphoglucomutase (EC 5.4.2.2, 5.4.2.5), encoded by salx:SALLE_v1c03860 or bcef:BcrFT9_03928.
- D-glucose-6-phosphate ⇌ beta-D-Glucose 6-phosphate in the cytosol. Glucose-6-Phosphate Isomerase (EC 5.1.3.15, 5.3.1.9), encoded by bce:BC4898 or bagr:BA6348_24275 or eri:EEI45_01100.
- beta-D-Glucose + ATP ⇌ beta-D-Glucose 6-phosphate + ADP + H+ in the cytosol. Glucokinase (EC 2.7.1.1, 2.7.1.2), encoded by bce:BC0441 or aqt:FN924_15425 or mnr:ACZ75_24340 or myl:C3E77_01360 or ban:BA_4487 or aon:DEH84_11885.
- beta-D-Glucose 6-phosphate ⇌ D-fructose-6-phosphate in the cytosol. Glucose-6-Phosphate Isomerase (EC 5.3.1.9), encoded by bce:BC4898 or bagr:BA6348_24275 or eri:EEI45_01100.
- Salicin-6P + H2O ⇌ Saligenin + beta-D-Glucose 6-phosphate in the cytosol. Salicin 6-phosphate glucohydrolase (EC 3.2.1.86), encoded by ban:BA_5441.
- Arbutin-6P + H2O ⇌ Quinol + beta-D-Glucose 6-phosphate in the cytosol. Arbutin 6-phosphate glucohydrolase (EC 3.2.1.86), encoded by ban:BA_5441.
- ATP + ALPHA-D-GLUCOSE ⇌ 6-O-phosphonato-alpha-D-glucopyranose + ADP + H+ in the cytosol. ATP:alpha-D-glucose 6-phosphotransferase (EC 2.7.1.1, 2.7.1.2), encoded by bce:BC0441 or aqt:FN924_15425 or mnr:ACZ75_24340 or myl:C3E77_01360 or ban:BA_4487 or aon:DEH84_11885.
- 6-O-phosphonato-alpha-D-glucopyranose ⇌ 6-O-phosphonato-beta-D-fructofuranose in the cytosol. RXN-6182 (EC 5.3.1.9), encoded by bce:BC4898 or bagr:BA6348_24275 or eri:EEI45_01100.
- 6-O-phosphonato-beta-D-fructofuranose + ATP ⇌ 1,6-di-O-phosphonato-beta-D-fructofuranose + ADP + H+ in the cytosol. 6-phosphofructokinase (EC 2.7.1.11), encoded by ban:BA_4844.
- H2O + 1,6-di-O-phosphonato-beta-D-fructofuranose ⇌ Phosphate + 6-O-phosphonato-beta-D-fructofuranose in the cytosol. D-fructose 1,6-diphosphatase (EC 3.1.3.11), encoded by ban:BA_5576 or bca:BCE_5099.
- 1,6-di-O-phosphonato-beta-D-fructofuranose ⇌ Glycerone-phosphate + Glyceraldehyde3-phosphate in the cytosol. 1,6-Diphosphofructose aldolase (EC 4.1.2.13), encoded by bcg:BCG9842_B5494 or dov:DSCO28_33870.
- Glyceraldehyde3-phosphate ⇌ Glycerone-phosphate in the cytosol. Triosephosphate Isomerase (EC 5.3.1.1), encoded by bcg:BCG9842_B5701.
- NAD + Phosphate + Glyceraldehyde3-phosphate ⇌ 1,3-Bisphospho-D-glycerate + NADH + H+ in the cytosol. 3-phosphoglyceraldehyde dehydrogenase (EC 1.2.1.12, 1.2.1.59), encoded by ban:BA_4827 or ban:BA_5369 or xyk:GT347_12830.
- ATP + 3-Phosphoglycerate ⇌ ADP + 1,3-Bisphospho-D-glycerate in the cytosol. 3-PGK (EC 2.7.2.3), encoded by btm:MC28_4370 or dsd:GD606_04755.
- H2O + NADP + Glyceraldehyde3-phosphate ⇌ NADPH + 2 H+ + 3-Phosphoglycerate in the cytosol. D-glyceraldehyde 3-phosphate:NADP+ oxidoreductase (EC 1.2.1.9), encoded by bcz:BCE33L0750.
- 3-Phosphoglycerate ⇌ 2-Phospho-D-glycerate in the cytosol. 2-Phospho-D-glycerate 2,3-phosphomutase (EC 5.4.2.1, 5.4.2.11, 5.4.2.12), encoded by bcx:BCA_2158 or bwd:CT694_26580 or btro:FJR70_01245 or pmw:B2K_15430 or mcn:Mcup_1229 or bwd:CT694_20165 or bca:BCE_2520 or bcg:BCG9842_B5702.
- 2-Phospho-D-glycerate ⇌ H2O + Phosphoenolpyruvate in the cytosol. 14-3-2-protein (EC 4.2.1.11), encoded by bwe:BcerKBAB4_4927 or pfla:Pflav_081640.
- ADP + Phosphoenolpyruvate + H+ ⇌ ATP + Pyruvate in the cytosol. ATP:pyruvate 2-O-phosphotransferase (EC 2.7.1.40), encoded by bcf:bcf_16510 or bce:BC4599.
- Pyruvate + TPP + H+ → CO2 + 2-Hydroxyethyl-ThPP in the cytosol. pyruvate dehydrogenase E1 component alpha subunit (EC 1.2.4.1, 2.2.1.6, 4.1.1.1), encoded by bwd:CT694_09905 or ban:BA_4184 or btk:BT9727_0771 or bcr:BCAH187_A1556 or ban:BA_1418 or ban:BA_4183 or btf:YBT020_09665 or ppd:Ppro_1027.
- Lipoamide + 2-Hydroxyethyl-ThPP ⇌ TPP + S-Acetyldihydrolipoamide in the cytosol. 2-(alpha-Hydroxyethyl)thiamine diphosphate:lipoamide (EC 1.2.4.1), encoded by ban:BA_4184 or ban:BA_4183 or ppd:Ppro_1027.
- Dihydrolipoamide + Acetyl-CoA ⇌ S-Acetyldihydrolipoamide + CoA in the cytosol. DIHYDLIPACETRANS-RXN (EC 2.3.1.12), encoded by bwd:CT694_21350 or dor:Desor_4331 or bca:BCE_2802.
- CoA + Pyruvate + 2 Oxidizedferredoxin ⇌ CO2 + Acetyl-CoA + H+ + 2 Reducedferredoxin in the cytosol. pyruvate synthase (EC 1.2.7.-, 1.2.7.1), encoded by ban:BA_3909 or bwd:CT694_20335.
- L-Lactate + NAD ⇌ NADH + Pyruvate + H+ in the cytosol. (S)-Lactate:NAD+ oxidoreductase (EC 1.1.1.27), encoded by bwd:CT694_26055 or bcg:BCG9842_B0100 or bwd:CT694_10535.
- ATP + Oxaloacetate ⇌ ADP + CO2 + Phosphoenolpyruvate in the cytosol. ATP:oxaloacetate carboxy-lyase (transphosphorylating) (EC 4.1.1.49), encoded by bwd:CT694_25500.
- Protein N-pros-phosphohistidine + ALPHA-D-GLUCOSE ⇌ Protein histidine + 6-O-phosphonato-alpha-D-glucopyranose in the cytosol. Protein-N(pai)-phosphohistidine:sugar N(pai)-phosphotransferase (EC 2.7.1.69), encoded by bcx:BCA_4162 or ban:BA_5563.
- Salicin + Protein N-pros-phosphohistidine ⇌ Salicin-6P + Protein histidine in the cytosol. Protein-N(pai)-phosphohistidine:sugar N(pai)-phosphotransferase (EC 2.7.1.69), encoded by ban:BA_5563.
- Ursin + Protein N-pros-phosphohistidine ⇌ Arbutin-6P + Protein histidine in the cytosol. Protein-N(pai)-phosphohistidine:sugar N(pai)-phosphotransferase (EC 2.7.1.69), encoded by ban:BA_5563.
- Ethanol + NAD ⇌ NADH + H+ + Acetaldehyde in the cytosol. ALCOHOL-DEHYDROG-RXN (EC 1.1.1.1, 1.1.1.71), encoded by bca:BCE_3145 or bcr:BCAH187_A3528 or bmyo:BG05_3771 or btk:BT9727_0165 or reh:H16_B1699 or bcz:BCE33L3221 or bca:BCE_2604 or bcr:BCAH187_C0241 or bcx:BCA_2306 or bpe:BP0777 or ene:ENT_01630 or trb:HB776_18375 or btk:BT9727_4104 or bcef:BcrFT9_02038.
- H2O + NAD + Acetaldehyde ⇌ NADH + Acetate + 2 H+ in the cytosol. Aldehyde Dehydrogenase, Putative (Aldh) (EC 1.2.1.3, 1.2.1.5), encoded by sld:T261_0279 or btk:BT9727_1176 or bty:Btoyo_0767 or ban:BA_2831.
- ATP + CoA + Acetate → PPi + AMP + Acetyl-CoA + H+ in the cytosol. Acetyl-Coa Synthetase (EC 6.2.1.1), encoded by btl:BALH_2294 or bal:BACI_c46410 or bcr:BCAH187_A4797.
- D-Glucose ⇌ beta-D-Glucose in the cytosol. Aldose 1-epimerase (EC 5.1.3.3), encoded by synp:Syn7502_02178.
- NAD + Dihydrolipoamide-E ⇌ NADH + H+ + Enzyme N6-(lipoyl)lysine in the cytosol. Enzyme N6-(Dihydrolipoyl)Lysine:Nad+ Oxidoreductase; Dihydrolipoyl Dehydrogenase (EC 1.8.1.4), encoded by ban:BA_4181 or bwd:CT694_22410 or grc:GI584_10235 or btk:BT9727_2536.